One subsystem of Gut microbiome atlas model msp_1821, a genome-scale metabolic model of unclassified Bacteroides (metagenomic species pangenome msp_1821): 3 reactions.
The model file names no subsystems; reactions are grouped by the subsystem or pathway that their identifiers have in BiGG, VMH, KEGG or MetaCyc, so a group may be only a fragment of its pathway.

1. ATP:sulfate adenylyltransferase, EC 2.7.7.4
   ATP + Selenate ⇌ PPi + Adenylylselenate  (cytosol)

2. Selenocystathionine L-homocysteine-lyase (deaminating), EC 4.4.1.8
   H2O + Selenocystathionine → NH3 + Pyruvate + Selenohomocysteine  (cytosol)

3. Hydrogen selenide:NADP+ oxidoreductase, EC 1.8.1.-
   3 NADPH + 3 H+ + Selenite → 3 H2O + 3 NADP + Selenide  (cytosol)

Subsystem: Selenocompound metabolism